MapMan bin: Protein biosynthesis > aminoacyl-tRNA synthetase activities > glycine-tRNA ligase
Species: Tarenaya hassleriana
Database: MapMan bin assignment (PLAZA 5.0)
Identifier: 17.2.9
Parent bin: Protein biosynthesis > aminoacyl-tRNA synthetase activities

Genes assigned to this bin (2):
- THA.LOC104807285
- THA.LOC104816999
